A KEGG organism pathway
Organism: Morganella morganii (Prokaryotes > Bacteria > Enterobacteria > Morganella)
Genes are placed on KEGG's reference pathway by orthology. The organism may not use every step.

Genes:
- MU9_900: Adenosine (5')-pentaphospho-(5''')-adenosine pyrophosphohydrolase [K08311; EC 3.6.1.-]
- MU9_2737: Ribonuclease E [K08300; EC 3.1.26.12]
- MU9_258: ATP-dependent RNA helicase RhlB [K03732; EC 5.6.2.7]
- MU9_1162: Enolase [K01689; EC 4.2.1.11]
- MU9_170: Polyribonucleotide nucleotidyltransferase [K00962; EC 2.7.7.8]
- MU9_1441: ATP-dependent RNA helicase RhlE [K11927; EC 5.6.2.7]
- MU9_209: 3'-to-5' exoribonuclease RNase R [K12573; EC 3.1.13.1]
- MU9_168: Cold-shock DEAD-box protein A [K05592; EC 5.6.2.7]
- MU9_228: ATP-dependent DNA helicase RecQ [K03654; EC 5.6.2.4]
- MU9_256: Transcription termination factor Rho [K03628]
- MU9_571: 6-phosphofructokinase [K00850; EC 2.7.1.11]
- MU9_843: Chaperone protein DnaK [K04043]
- MU9_3467: Heat shock protein 60 family chaperone GroEL [K04077; EC 5.6.1.7]
- MU9_215: RNA-binding protein Hfq [K03666]
- MU9_2503: Polyphosphate kinase [K00937; EC 2.7.4.1]
- MU9_1128: Poly(A) polymerase [K00970; EC 2.7.7.19]

This pathway is RNA degradation - Morganella morganii.
KEGG pathway mmk03018
Class: Genetic Information Processing > Folding, sorting and degradation
